Organism: Mus musculus (translated from human by orthology)

Regulation collected from pathway and interaction resources:
1. F2 (Prothrombin) activates [this gene product] [HPRD, Wang; PMID 12490286]
2. Ggcx (Vitamin K-dependent gamma-carboxylase) activates [this gene product] [SIGNOR; PMID 28125048]
3. Hnf4a (Hepatocyte nuclear factor 4-alpha) acts on [this gene product] [SPIKE; PMID 18163890]
4. Sp1 activates [this gene product] [SPIKE; PMID 16672217]
5. Tyro3 (Tyrosine-protein kinase receptor TYRO3) acts on [this gene product] [HPRD, KEGG, PhosphoPoint; PMID 8641360]
6. Signalling regulators without a cited paper, each inhibits [this gene product]: A2m, Serpina5 [Wang]
7. Signalling regulators without a cited paper, each activates [this gene product]: Crybb2, Epo, F2r [Wang]
8. Foxm1 induces transcription of [this gene product] [ExTRI, GEREDB, NTNU.Curated; PMID 14652633]
9. Hnf4a (Hepatocyte nuclear factor 4-alpha) induces transcription of [this gene product] [ExTRI, PAZAR, TFe, DoRothEA confidence A; PMID 17061980]
10. Pgr (Progesterone receptor) induces transcription of [this gene product] [HTRI, HTRIdb, DoRothEA confidence D; PMID 17958742]
11. Stat1 regulates transcription of [this gene product] [ORegAnno, PAZAR, DoRothEA confidence A; PMID 22951020]
12. Binding partners, no direction known: C4bpa [HINT, HPRD; PMID 10744423, 1534488, 1833851]; F10 [HINT, HPRD; PMID 12490286, 8146182]

Target: Pros1
Identifier: Q08761
Protein name: Vitamin K-dependent protein S